RNA biosynthesis > RNA polymerase II-dependent transcription > transcription co-activation > TAF module shared with SAGA/TFIId complexes > component TAF6
Triticum turgidum, MapMan bin assignment (PLAZA 5.0)

Identifier: 15.3.4.1.2
Parent bin: RNA biosynthesis > RNA polymerase II-dependent transcription > transcription co-activation > TAF module shared with SAGA/TFIId complexes

Genes assigned to this bin (2):
- TRITD1Bv1G001610
- TRITD1Av1G001700
